L-histidine biosynthesis in Brucella oryzae

Class: Amino-acid biosynthesis. Proteins placed by automatic annotation (unreviewed entries).

Sub-pathway: L-histidine from 5-phospho-alpha-D-ribose 1-diphosphate
Step 1 of 9: ATP phosphoribosyltransferase (EC 2.4.2.17). Genes: hisG (C3731_09960, A0A2S7J056)
  1-(5-phospho-beta-D-ribosyl)-ATP + diphosphate = 5-phospho-alpha-D-ribose 1-diphosphate + ATP [RHEA:18473]
Step 2 of 9: phosphoribosyl-ATP diphosphatase (EC 3.6.1.31). Genes: hisE (C3731_07820, A0A2S7J1U9)
  1-(5-phospho-beta-D-ribosyl)-ATP + H2O = 1-(5-phospho-beta-D-ribosyl)-5'-AMP + diphosphate + H(+) [RHEA:22828]
Step 3 of 9: phosphoribosyl-AMP cyclohydrolase (EC 3.5.4.19); phosphoribosyl-ATP diphosphatase (EC 3.6.1.31). Genes: hisI (C3731_13880, A0A2S7IXV7)
  1-(5-phospho-beta-D-ribosyl)-5'-AMP + H2O = 1-(5-phospho-beta-D-ribosyl)-5-[(5-phospho-beta-D-ribosylamino)methylideneamino]imidazole-4-carboxamide [RHEA:20049]
  1-(5-phospho-beta-D-ribosyl)-ATP + H2O = 1-(5-phospho-beta-D-ribosyl)-5'-AMP + diphosphate + H(+) [RHEA:22828]
Step 4 of 9: 1-(5-phosphoribosyl)-5-[(5-phosphoribosylamino)methylideneamino]imidazole-4-carboxamide isomerase (EC 5.3.1.16). Genes: hisA (C3731_07810, A0A2S7J1Z6)
  1-(5-phospho-beta-D-ribosyl)-5-[(5-phospho-beta-D-ribosylamino)methylideneamino]imidazole-4-carboxamide = 5-[(5-phospho-1-deoxy-D-ribulos-1-ylimino)methylamino]-1-(5-phospho-beta-D-ribosyl)imidazole-4-carboxamide [RHEA:15469]
Step 5 of 9: imidazole glycerol-phosphate synthase (EC 4.3.2.10). Genes: hisF (C3731_07815, A0A2S7J1U6)
  5-[(5-phospho-1-deoxy-D-ribulos-1-ylimino)methylamino]-1-(5-phospho-beta-D-ribosyl)imidazole-4-carboxamide + L-glutamine = D-erythro-1-(imidazol-4-yl)glycerol 3-phosphate + 5-amino-1-(5-phospho-beta-D-ribosyl)imidazole-4-carboxamide + L-glutamate + H(+) [RHEA:24793]
Step 5 of 9: imidazole glycerol-phosphate synthase (EC 4.3.2.10); glutaminase (EC 3.5.1.2). Genes: hisH (C3731_07800, A0A2S7J1U2)
  5-[(5-phospho-1-deoxy-D-ribulos-1-ylimino)methylamino]-1-(5-phospho-beta-D-ribosyl)imidazole-4-carboxamide + L-glutamine = D-erythro-1-(imidazol-4-yl)glycerol 3-phosphate + 5-amino-1-(5-phospho-beta-D-ribosyl)imidazole-4-carboxamide + L-glutamate + H(+) [RHEA:24793]
  L-glutamine + H2O = L-glutamate + NH4(+) [RHEA:15889]
Step 6 of 9: imidazoleglycerol-phosphate dehydratase (EC 4.2.1.19). Genes: hisB (C3731_07790, A0A2S7J1T6)
  D-erythro-1-(imidazol-4-yl)glycerol 3-phosphate = 3-(imidazol-4-yl)-2-oxopropyl phosphate + H2O [RHEA:11040]
Step 7 of 9: histidinol-phosphate transaminase (EC 2.6.1.9). Genes: hisC (C3731_07055, A0A2S7J1L0)
  L-histidinol phosphate + 2-oxoglutarate = 3-(imidazol-4-yl)-2-oxopropyl phosphate + L-glutamate [RHEA:23744]
Step 8 of 9: histidinol-phosphatase (EC 3.1.3.15). Genes: hisN (C3731_08655, A0A2S7J0U6)
  L-histidinol phosphate + H2O = L-histidinol + phosphate [RHEA:14465]
Step 9 of 9: histidinol dehydrogenase (EC 1.1.1.23). Genes: hisD (C3731_05165, A0A2S7J313)
  L-histidinol + 2 NAD(+) + H2O = L-histidine + 2 NADH + 3 H(+) [RHEA:20641]

Not placed at a step:
Other members. Genes: hisZ (C3731_09965, A0A2S7J000)
